Organism: Setaria viridis
Source: MapMan bin assignment (PLAZA 5.0)

Hydroxymethyltransferase (4):
- LOC117849785 (serine hydroxymethyltransferase 4)
- LOC117856022 (serine hydroxymethyltransferase 4)
- LOC117857045 (serine hydroxymethyltransferase 7)
- LOC117866155 (serine hydroxymethyltransferase 4)

MapMan bin: Amino acid metabolism > biosynthesis > serine family > glycine
Identifier: 4.1.4.3
Parent bin: Amino acid metabolism > biosynthesis > serine family
Child terms with annotated genes: Amino acid metabolism > biosynthesis > serine family > glycine > serine hydroxymethyltransferase (SHM) (4)
